Isoleucine, leucine, valine biosynthesis in Allobaculum mucilyticum 128

Genome GCF_022701195.1 (Erysipelotrichia); 11 of 11 orthologous groups present.

- IlvA, Threonine deaminase (COG1171; EC 4.3.1.19): KWG62_RS08670 (WP_230226700.1, 398 aa)
  L-threonine = 2-oxobutanoate + NH4(+)
- IlvB, Acetolactate synthase large subunit (COG0028; EC 2.2.1.6): KWG62_RS08645 (WP_230226705.1, 560 aa)
  2 pyruvate + H(+) = (2S)-2-acetolactate + CO2
- IlvH, Acetolactate synthase small subunit (COG0440; EC 2.2.1.6): KWG62_RS08650 (WP_230226704.1, 182 aa)
  2 pyruvate + H(+) = (2S)-2-acetolactate + CO2
- IlvC, Ketol-acid reductoisomerase (COG0059; EC 1.1.1.86): KWG62_RS08655 (WP_230226703.1, 339 aa)
  (1) (2R)-2,3-dihydroxy-3-methylbutanoate + NADP(+) = (2S)-2-acetolactate + NADPH + H(+). (2) (2R,3R)-2,3-dihydroxy-3-methylpentanoate + NADP(+) = (S)-2-ethyl-2-hydroxy-3-oxobutanoate + NADPH + H(+)
- IlvD, Dihydroxyacid dehydratase (COG0129; EC 4.2.1.9): KWG62_RS08660 (WP_230226702.1, 552 aa)
  (2R)-2,3-dihydroxy-3-methylbutanoate = 3-methyl-2-oxobutanoate + H2O
- LeuA, Isopropylmalate synthase (COG0119; EC 2.3.3.13): KWG62_RS04495 (WP_230225845.1, 558 aa)
  3-methyl-2-oxobutanoate + acetyl-CoA + H2O = (2S)-2-isopropylmalate + CoA + H(+)
- LeuC, 3-isopropylmalate dehydratase large subunit (COG0065; EC 4.2.1.33): KWG62_RS04490 (WP_230225846.1, 431 aa)
  (2R,3S)-3-isopropylmalate = (2S)-2-isopropylmalate
- LeuD, 3-isopropylmalate dehydratase small subunit (COG0066; EC 4.2.1.33): KWG62_RS04485 (WP_230225847.1, 168 aa)
  (2R,3S)-3-isopropylmalate = (2S)-2-isopropylmalate
- IlvE, Branched-chain amino acid aminotransferase (COG0115; EC 2.6.1.42): KWG62_RS08625 (WP_230226709.1, 356 aa)
  L-leucine + 2-oxoglutarate = 4-methyl-2-oxopentanoate + L-glutamate
- AspB, Alanine aminotransferase (COG0436; EC 2.6.1.2): KWG62_RS07310 (WP_230225946.1, 390 aa), KWG62_RS07840 (WP_230226755.1, 371 aa), KWG62_RS10205 (WP_230226788.1, 392 aa)
  L-alanine + 2-oxoglutarate = pyruvate + L-glutamate
- TyrB, Aromatic amino acid transferase (COG1448; EC 2.6.1.57): KWG62_RS05735 (WP_230225855.1, 410 aa)
  an aromatic L-alpha-amino acid + 2-oxoglutarate = an aromatic oxo-acid + L-glutamate
